A KEGG organism pathway
Organism: Flavobacterium oreochromis (Prokaryotes > Bacteria > Bacteroidota > Flavobacterium)
Genes are placed on KEGG's reference pathway by orthology. The organism may not use every step.

Reaction sequence 1:
1) ADP => dADP. dADP + Thioredoxin disulfide + H2O <=> Thioredoxin + ADP (R02017, EC 1.17.4.1). Catalysed by ribonucleoside-diphosphate reductase alpha chain: JJC03_03000; ribonucleoside-diphosphate reductase beta chain: JJC03_02995.
2) dADP => dATP. ATP + dADP <=> ADP + dATP (R01137, EC 2.7.4.6). Catalysed by nucleoside-diphosphate kinase: JJC03_12235.
3) New starting compound: GDP => dGDP. dGDP + Thioredoxin disulfide + H2O <=> GDP + Thioredoxin (R02019, EC 1.17.4.1). Catalysed by ribonucleoside-diphosphate reductase alpha chain: JJC03_03000; ribonucleoside-diphosphate reductase beta chain: JJC03_02995.
4) dGDP => dGTP. ATP + dGDP <=> ADP + dGTP (R01857, EC 2.7.4.6). Catalysed by nucleoside-diphosphate kinase: JJC03_12235.
5) New starting compound: CDP => dCDP. dCDP + Thioredoxin disulfide + H2O <=> Thioredoxin + CDP (R02024, EC 1.17.4.1). Catalysed by ribonucleoside-diphosphate reductase alpha chain: JJC03_03000; ribonucleoside-diphosphate reductase beta chain: JJC03_02995.
6) dCDP <=> dCTP. ATP + dCDP <=> ADP + dCTP (R02326, EC 2.7.4.6). Catalysed by nucleoside-diphosphate kinase: JJC03_12235.
7) New starting compound: UDP => dUDP. dUDP + Thioredoxin disulfide + H2O <=> Thioredoxin + UDP (R02018, EC 1.17.4.1). Catalysed by ribonucleoside-diphosphate reductase alpha chain: JJC03_03000; ribonucleoside-diphosphate reductase beta chain: JJC03_02995.
8) dUDP <=> dUTP. ATP + dUDP <=> ADP + dUTP (R02331, EC 2.7.4.6). Catalysed by nucleoside-diphosphate kinase: JJC03_12235.

Reaction sequence 2 (genes listed for only part of it):
1) UDP => dUDP. Reaction R02018 (JJC03_03000, JJC03_02995), as in step 7 of reaction sequence 1.
2) dUDP <=> dUTP. Reaction R02331 (JJC03_12235), as in step 8 of reaction sequence 1.
3) dUTP => dUMP. dUTP + H2O <=> dUMP + Diphosphate (R02100, EC 3.6.1.23). Catalysed by dUTP diphosphatase: dut (JJC03_04050).
4) dUMP => dTMP. dUMP + 5,10-Methylenetetrahydrofolate <=> Dihydrofolate + dTMP (R02101, EC 2.1.1.45). Catalysed by thymidylate synthase: JJC03_02130.
5) dTMP => dTDP. Reaction R02094. No gene is listed for this step.
6) dTDP <=> dTTP. ATP + dTDP <=> ADP + dTTP (R02093, EC 2.7.4.6). Catalysed by nucleoside-diphosphate kinase: JJC03_12235.

Reaction sequence 3 (genes listed for only part of it):
1) UMP <=> UDP. Reaction R00158. No gene is listed for this step.
2) UDP <=> UTP. ATP + UDP <=> ADP + UTP (R00156, EC 2.7.4.6). Catalysed by nucleoside-diphosphate kinase: JJC03_12235.
3) UTP => CTP. ATP + UTP + Ammonia <=> ADP + Orthophosphate + CTP (R00571, EC 6.3.4.2). Catalysed by CTP synthase: JJC03_13815. Alternatively: ATP + UTP + L-Glutamine + H2O <=> ADP + Orthophosphate + CTP + L-Glutamate (R00573, EC 6.3.4.2). Catalysed by CTP synthase: JJC03_13815.
4) CTP <=> CDP. ATP + CDP <=> ADP + CTP (R00570, EC 2.7.4.6). Catalysed by nucleoside-diphosphate kinase: JJC03_12235.

Further reactions:
Carbamoyl phosphate => N-Carbamoyl-L-aspartate. Carbamoyl phosphate + L-Aspartate <=> Orthophosphate + N-Carbamoyl-L-aspartate (R01397, EC 2.1.3.2). Catalysed by aspartate carbamoyltransferase catalytic subunit: JJC03_11310.
N-Carbamoyl-L-aspartate <=> (S)-Dihydroorotate. (S)-Dihydroorotate + H2O <=> N-Carbamoyl-L-aspartate (R01993, EC 3.5.2.3). Catalysed by dihydroorotase: JJC03_00150, JJC03_06760.
Orotidine 5'-phosphate => UMP. Orotidine 5'-phosphate <=> UMP + CO2 (R00965, EC 4.1.1.23). Catalysed by orotidine-5'-phosphate decarboxylase: pyrF (JJC03_13145).
Uracil => UMP. UMP + Diphosphate <=> Uracil + 5-Phospho-alpha-D-ribose 1-diphosphate (R00966, EC 2.4.2.9). Catalysed by uracil phosphoribosyltransferase: upp (JJC03_05805); pyrimidine operon attenuation protein / uracil phosphoribosyltransferase: JJC03_00180, pyrR (JJC03_11305).
UMP => Uridine. UMP + H2O <=> Uridine + Orthophosphate (R00963, EC 3.1.3.5). Catalysed by 5'/3'-nucleotidase: surE (JJC03_02360).
Uridine => UMP. ATP + Uridine <=> ADP + UMP (R00964, EC 2.7.1.48). Catalysed by uridine kinase: udk (JJC03_12005).
Uridine => UMP. UTP + Uridine <=> UDP + UMP (R00967). Catalysed by uridine kinase: udk.
Uridine => UMP. GTP + Uridine <=> GDP + UMP (R00968, EC 2.7.1.48). Catalysed by uridine kinase: udk.
Uridine => UMP. ITP + Uridine <=> IDP + UMP (R00970). Catalysed by uridine kinase: udk.
Uridine <=> Uracil. Uridine + Orthophosphate <=> Uracil + alpha-D-Ribose 1-phosphate (R01876, EC 2.4.2.3). Catalysed by uridine phosphorylase: JJC03_14955.
Uridine => UMP. dGTP + Uridine <=> dGDP + UMP (R01880). Catalysed by uridine kinase: udk.
Uridine => UMP. dTTP + Uridine <=> dTDP + UMP (R02097). Catalysed by uridine kinase: udk.
Uridine => UMP. dCTP + Uridine <=> dCDP + UMP (R02327). Catalysed by uridine kinase: udk.
Uridine => UMP. dUTP + Uridine <=> dUDP + UMP (R02332). Catalysed by uridine kinase: udk.
dUMP => Deoxyuridine. dUMP + H2O <=> Deoxyuridine + Orthophosphate (R02102, EC 3.1.3.5). Catalysed by 5'/3'-nucleotidase: surE.
Deoxyuridine => dUMP. ATP + Deoxyuridine <=> ADP + dUMP (R02099, EC 2.7.1.21). Catalysed by thymidine kinase: JJC03_15705.
Deoxyuridine <=> Uracil. Deoxyuridine + Orthophosphate <=> Uracil + 2-Deoxy-D-ribose 1-phosphate (R02484, EC 2.4.2.3). Catalysed by uridine phosphorylase: JJC03_14955.
dTMP => Thymidine. dTMP + H2O <=> Thymidine + Orthophosphate (R01569, EC 3.1.3.5). Catalysed by 5'/3'-nucleotidase: surE.
Thymidine => dTMP. ATP + Thymidine <=> ADP + dTMP (R01567, EC 2.7.1.21). Catalysed by thymidine kinase: JJC03_15705.
Cytidine => CMP. ATP + Cytidine <=> ADP + CMP (R00513, EC 2.7.1.48). Catalysed by uridine kinase: udk.
CMP => Cytidine. CMP + H2O <=> Cytidine + Orthophosphate (R00511, EC 3.1.3.5). Catalysed by 5'/3'-nucleotidase: surE.
Cytidine => CMP. UTP + Cytidine <=> UDP + CMP (R00516). Catalysed by uridine kinase: udk.
CMP <=> CDP. ATP + CMP <=> ADP + CDP (R00512, EC 2.7.4.25). Catalysed by CMP/dCMP kinase: JJC03_11285.
dCMP => dUMP. dCMP + H2O <=> dUMP + Ammonia (R01663, EC 3.5.4.12). Catalysed by dCMP deaminase: JJC03_02970.
dCMP => Deoxycytidine. dCMP + H2O <=> Deoxycytidine + Orthophosphate (R01664, EC 3.1.3.5). Catalysed by 5'/3'-nucleotidase: surE.
Deoxycytidine => dCMP. ATP + Deoxycytidine <=> ADP + dCMP (R01666, EC 2.7.1.74). Catalysed by deoxyadenosine/deoxycytidine kinase: JJC03_02115.
dCMP <=> dCDP. ATP + dCMP <=> ADP + dCDP (R01665, EC 2.7.4.25). Catalysed by CMP/dCMP kinase: JJC03_11285.
2'-Deoxy-5-hydroxymethylcytidine-5'-diphosphate => 2'-Deoxy-5-hydroxymethylcytidine-5'-triphosphate. 2'-Deoxy-5-hydroxymethylcytidine-5'-diphosphate + ATP <=> 2'-Deoxy-5-hydroxymethylcytidine-5'-triphosphate + ADP (R00139, EC 2.7.4.6). Catalysed by nucleoside-diphosphate kinase: JJC03_12235.
Deoxycytidine => Deoxyuridine. Deoxycytidine + H2O <=> Deoxyuridine + Ammonia (R02485, EC 3.5.4.5). Catalysed by cytidine deaminase: cdd (JJC03_08105).
Cytidine => CMP. GTP + Cytidine <=> GDP + CMP (R00517, EC 2.7.1.48). Catalysed by uridine kinase: udk.
Cytidine => CMP. dATP + Cytidine <=> dADP + CMP (R01548). Catalysed by uridine kinase: udk.
Cytidine => Uridine. Cytidine + H2O <=> Uridine + Ammonia (R01878, EC 3.5.4.5). Catalysed by cytidine deaminase: cdd.
Cytidine => CMP. dGTP + Cytidine <=> dGDP + CMP (R02091). Catalysed by uridine kinase: udk.
Cytidine => CMP. dCTP + Cytidine <=> dCDP + CMP (R02371). Catalysed by uridine kinase: udk.
Cytidine => CMP. dUTP + Cytidine <=> dUDP + CMP (R02372). Catalysed by uridine kinase: udk.
3'-UMP => Uridine. 3'-UMP + H2O <=> Uridine + Orthophosphate (R01877, EC 3.1.3.6). Catalysed by 5'/3'-nucleotidase: surE.
3'-CMP => Cytidine. 3'-CMP + H2O <=> Cytidine + Orthophosphate (R02370, EC 3.1.3.6). Catalysed by 5'/3'-nucleotidase: surE.

This pathway is Pyrimidine metabolism - Flavobacterium oreochromis.
KEGG pathway foe00240
Class: Metabolism > Nucleotide metabolism

Modules complete in this genome:
Deoxyribonucleotide biosynthesis, ADP/GDP/CDP/UDP => dATP/dGTP/dCTP/dUTP (M00053)
